Organism: Caulobacter vibrioides OR37. Proteins placed by automatic annotation (unreviewed entries).

Sub-pathway: heme A from heme O
Step 1 of 1: heme a synthase (EC 1.17.99.9). Genes: ctaA (OR37_03822, R0EE34)
  Fe(II)-heme o + 2 A + H2O = Fe(II)-heme a + 2 AH2 [RHEA:63388]

Pathway: heme A biosynthesis (porphyrin-containing compound metabolism) in Caulobacter vibrioides OR37.
